Organism: Streptococcus thermophilus. Proteins placed by automatic annotation (unreviewed entries).

Other members. Genes: murC (A0A068J953)

Pathway: peptidoglycan biosynthesis (cell wall biogenesis) in Streptococcus thermophilus.
